Pathway: alpha-Linolenic acid metabolism - Fulmarus glacialis (Northern fulmar)
KEGG pathway fga00592
Organism: Fulmarus glacialis (Northern fulmar) (Eukaryotes > Animals > Birds > other Neoaves)
Projected from a reference pathway through KEGG orthologs, so not all of it need apply to this organism.
Class: Metabolism > Lipid metabolism

Reactions:
  OPC8-CoA => trans-2-Enoyl-OPC8-CoA. OPC8-CoA + FAD <=> trans-2-Enoyl-OPC8-CoA + FADH2 (R07888, EC 1.3.3.6). Catalysed by acyl-CoA oxidase: 104072446, ACOX3 (104073722).
  3-Oxo-OPC8-CoA => OPC6-CoA. OPC6-CoA + Acetyl-CoA <=> CoA + 3-Oxo-OPC8-CoA (R07891, EC 2.3.1.16). Catalysed by acetyl-CoA acyltransferase 1: ACAA1 (104080335).
  OPC6-CoA => trans-2-Enoyl-OPC6-CoA. OPC6-CoA + FAD <=> trans-2-Enoyl-OPC6-CoA + FADH2 (R07892, EC 1.3.3.6). Catalysed by acyl-CoA oxidase: 104072446, ACOX3.
  3-Oxo-OPC6-CoA => OPC4-CoA. OPC4-CoA + Acetyl-CoA <=> CoA + 3-Oxo-OPC6-CoA (R07895, EC 2.3.1.16). Catalysed by acetyl-CoA acyltransferase 1: ACAA1.
  OPC4-CoA => trans-2-Enoyl-OPC4-CoA. OPC4-CoA + FAD <=> trans-2-Enoyl-OPC4-CoA + FADH2 (R07896, EC 1.3.3.6). Catalysed by acyl-CoA oxidase: 104072446, ACOX3.
  3-Oxo-OPC4-CoA => (+)-7-Isojasmonic acid CoA. (+)-7-Isojasmonic acid CoA + Acetyl-CoA <=> CoA + 3-Oxo-OPC4-CoA (R07899, EC 2.3.1.16). Catalysed by acetyl-CoA acyltransferase 1: ACAA1.
  (9Z,12Z,15Z)-Octadecatrienoic acid => Stearidonic acid. (9Z,12Z,15Z)-Octadecatrienoic acid + Reduced acceptor + Oxygen <=> Stearidonic acid + Acceptor + 2 H2O (R07861, EC 1.14.19.-). Catalysed by acyl-CoA 6-desaturase (Delta-6 desaturase): 104078771.
  Phosphatidylcholine => (9Z,12Z,15Z)-Octadecatrienoic acid. Phosphatidylcholine + H2O <=> 1-Acyl-sn-glycero-3-phosphocholine + (9Z,12Z,15Z)-Octadecatrienoic acid (R07859, EC 3.1.1.4). Catalysed by secretory phospholipase A2: PLA2G12A (104069373), 104072202, PLA2G12B (104073260), 104074046, 104076295, 104076297, PLA2G1B (104082508), 104084372; cytosolic phospholipase A2: 104070557, 104074814, PLA2G4F (104075116), 104080318, 104080320, 104080418, 104083875, 104083876, 104083877; calcium-independent phospholipase A2: PLA2G6 (104077258).
